N(7)-methylguanine-tRNA biosynthesis in Soonwooa buanensis

Class: tRNA modification. Proteins placed by automatic annotation (unreviewed entries).

Member: tRNA (guanine(46)-N(7))-methyltransferase (EC 2.1.1.33). Genes: trmB (SAMN05660477_02124, A0A1T5FLA4)
  guanosine(46) in tRNA + S-adenosyl-L-methionine = N(7)-methylguanosine(46) in tRNA + S-adenosyl-L-homocysteine [RHEA:42708]
